Organism: Geodermatophilus siccatus. Proteins placed by automatic annotation (unreviewed entries).

Sub-pathway: AMP from ADP
Step 1 of 1: adenylate kinase (EC 2.7.4.3). Genes: adk (SAMN05660642_00549, A0A1G9LQZ3)
  AMP + ATP = 2 ADP [RHEA:12973]

Sub-pathway: AMP from adenine
Step 1 of 1: adenine phosphoribosyltransferase (EC 2.4.2.7). Genes: apt (SAMN05660642_02312, A0A1G9SNZ3)
  AMP + diphosphate = 5-phospho-alpha-D-ribose 1-diphosphate + adenine [RHEA:16609]

Pathway: AMP biosynthesis via salvage pathway (purine metabolism) in Geodermatophilus siccatus.
